Organism: Setaria viridis
Source: MapMan bin assignment (PLAZA 5.0)

Genes assigned to this bin (1):
- LOC117844554 (pentatricopeptide repeat-containing protein At1g74600, chloroplastic)

MapMan bin: RNA processing > organelle machinery > RNA modification > C-to-U RNA editing > PPR-type RNA editing factor activities > RNA editing factor (OTP87)
Identifier: 16.11.3.3.4.28
Parent bin: RNA processing > organelle machinery > RNA modification > C-to-U RNA editing > PPR-type RNA editing factor activities
